Pathway: Riboflavin metabolism - Salicibibacter kimchii
KEGG pathway rue00740
Organism: Salicibibacter kimchii (Prokaryotes > Bacteria > Bacilli > Salicibibacter)
The steps and any description are KEGG's general ones. This genome's genes are matched to them by orthology.
Only part of this genome's gene assignments is listed here.
Class: Metabolism > Metabolism of cofactors and vitamins

Riboflavin biosynthesis, plants and bacteria, GTP => riboflavin/FMN/FAD (module M00125, partly present)
Step 1: GTP => 2,5-Diamino-6-(5-phospho-D-ribosylamino)pyrimidin-4(3H)-one. GTP + 4 H2O <=> Formate + 2,5-Diamino-6-(5-phospho-D-ribosylamino)pyrimidin-4(3H)-one + 2 Orthophosphate (R00425, EC 3.5.4.25). Catalysed by 3,4-dihydroxy 2-butanone 4-phosphate synthase / GTP cyclohydrolase II: DT065_10095.
Step 2: 2,5-Diamino-6-(5-phospho-D-ribosylamino)pyrimidin-4(3H)-one => 5-Amino-6-(5'-phosphoribosylamino)uracil. 2,5-Diamino-6-(5-phospho-D-ribosylamino)pyrimidin-4(3H)-one + H2O <=> 5-Amino-6-(5'-phosphoribosylamino)uracil + Ammonia (R03459, EC 3.5.4.26). Catalysed by diaminohydroxyphosphoribosylaminopyrimidine deaminase / 5-amino-6-(5-phosphoribosylamino)uracil reductase: ribD (DT065_10105).
Step 3: 5-Amino-6-(5'-phosphoribosylamino)uracil => 5-Amino-6-(5'-phospho-D-ribitylamino)uracil. 5-Amino-6-(5'-phospho-D-ribitylamino)uracil + NADP+ <=> 5-Amino-6-(5'-phosphoribosylamino)uracil + NADPH + H+ (R03458, EC 1.1.1.193). Catalysed by diaminohydroxyphosphoribosylaminopyrimidine deaminase / 5-amino-6-(5-phosphoribosylamino)uracil reductase: ribD.
Step 4: 5-Amino-6-(5'-phospho-D-ribitylamino)uracil => 5-Amino-6-(1-D-ribitylamino)uracil. Reaction R07280.
Step 5: New starting compound: D-Ribulose 5-phosphate => L-3,4-Dihydroxybutan-2-one 4-phosphate. D-Ribulose 5-phosphate <=> L-3,4-Dihydroxybutan-2-one 4-phosphate + Formate (R07281, EC 4.1.99.12). Catalysed by 3,4-dihydroxy 2-butanone 4-phosphate synthase / GTP cyclohydrolase II: DT065_10095.
Step 6: 5-Amino-6-(1-D-ribitylamino)uracil + L-3,4-Dihydroxybutan-2-one 4-phosphate => 6,7-Dimethyl-8-(D-ribityl)lumazine. 5-Amino-6-(1-D-ribitylamino)uracil + L-3,4-Dihydroxybutan-2-one 4-phosphate <=> 6,7-Dimethyl-8-(D-ribityl)lumazine + 2 H2O + Orthophosphate (R04457, EC 2.5.1.78). Catalysed by 6,7-dimethyl-8-ribityllumazine synthase: DT065_10090.
Step 7: 6,7-Dimethyl-8-(D-ribityl)lumazine => Riboflavin. 2 6,7-Dimethyl-8-(D-ribityl)lumazine <=> Riboflavin + 5-Amino-6-(1-D-ribitylamino)uracil (R00066, EC 2.5.1.9). Catalysed by riboflavin synthase: DT065_10100.
Step 8: Riboflavin => FMN. ATP + Riboflavin <=> ADP + FMN (R00549, EC 2.7.1.26). Catalysed by riboflavin kinase / FMN adenylyltransferase: ribF (DT065_03060), DT065_14165, DT065_14230, DT065_15185.
Step 9: FMN => FAD. ATP + FMN <=> Diphosphate + FAD (R00161, EC 2.7.7.2). Catalysed by riboflavin kinase / FMN adenylyltransferase: ribF, DT065_14165, DT065_14230, DT065_15185.

Further reactions
  Dimethylallyl phosphate + Reduced FMN => Prenylated FMNH2. Dimethylallyl phosphate + Reduced FMN <=> Prenylated FMNH2 + Orthophosphate (R11225, EC 2.5.1.129). Catalysed by flavin prenyltransferase: DT065_01850.
  FMN => Reduced FMN. Reduced FMN + NADP+ <=> FMN + NADPH + H+ (R05706, EC 1.5.1.38). Catalysed by FMN reductase: DT065_10860; FMN reductase (NADPH): DT065_06635.
  Dimethylallyl diphosphate => Dimethylallyl phosphate. Dimethylallyl diphosphate + H2O <=> Dimethylallyl phosphate + Orthophosphate (R12896, EC 3.6.1.-). Catalysed by ADP-ribose diphosphatase: DT065_01525.
  Prenol => Dimethylallyl phosphate. Prenol + ATP <=> Dimethylallyl phosphate + ADP (R12897, EC 2.7.1.-). Catalysed by hydroxyethylthiazole kinase: DT065_17515.
